Clusters of the STRING functional association network
Organism: Halopseudomonas pachastrellae

Porphyrin biosynthesis, and Siroheme metabolic process: hemA, hemL, SFM46251.1, SFM85190.1, SFM87457.1, SFM87485.1, hemC, SFM87537.1, SFM87561.1, SFM87585.1, SFM87811.1, cysG, hemE
Siroheme metabolic process, and Protoporphyrinogen IX metabolic process: hemA, hemL, SFM85190.1, SFM87811.1, cysG
Mixed, incl. Uroporphyrinogen-III synthase, and Tetratricopeptide repeat: SFM87457.1, SFM87485.1, SFM87537.1, SFM87561.1, SFM87585.1
Mixed, incl. Prosthetic group metabolic process, and Thiamine diphosphate metabolic process: SFL85386.1, SFL97776.1, SFL97801.1, SFL97852.1, thiE, SFL97923.1, SFL97949.1, SFM13189.1, SFM11946.1, thiG, SFM22058.1, SFM25739.1, SFM25760.1, SFM25784.1, modC, SFM32872.1, SFM46525.1, thiC, SFM45698.1, moaC, SFM62662.1, SFM62686.1, moaA, mobA, SFM80487.1, SFM80511.1, SFN03738.1, SFN03756.1, SFN03772.1, SFN03791.1
Prosthetic group metabolic process, and Molybdate ion transport: SFM13189.1, SFM25739.1, SFM25760.1, SFM25784.1, modC, SFM32872.1, moaC, SFM62662.1, SFM62686.1, moaA, mobA, SFM80487.1, SFM80511.1, SFN03738.1, SFN03756.1, SFN03772.1, SFN03791.1
Prosthetic group metabolic process, and Molybdate ion transport: SFM13189.1, SFM25739.1, SFM25760.1, SFM25784.1, modC, moaC, SFM62662.1, SFM62686.1, moaA, mobA, SFM80487.1, SFM80511.1
Prosthetic group metabolic process: moaC, SFM62662.1, SFM62686.1, moaA, SFM80487.1, SFM80511.1
Mixed, incl. AAA domain, and UMP salvage: SFM32872.1, SFN03738.1, SFN03756.1, SFN03772.1, SFN03791.1
Thiamine diphosphate metabolic process, and ThiF family: SFL85386.1, SFL97776.1, SFL97801.1, SFL97852.1, thiE, SFL97923.1, SFL97949.1, SFM11946.1, thiG, SFM22058.1, SFM46525.1, thiC, SFM45698.1
Thiamine diphosphate metabolic process, and ThiF family: SFL85386.1, thiG, SFM22058.1, SFM46525.1, thiC
Mixed, incl. Ammonium Transporter Family, and GlnD PII-uridylyltransferase: glnD, SFM40938.1, SFM40972.1, SFM40887.1, SFM40913.1, glnE, trmL, SFM54065.1, SFM54098.1, SFM92098.1
Ammonium Transporter Family, and GlnD PII-uridylyltransferase: glnD, SFM40938.1, SFM40972.1, glnE, SFM92098.1
Translocation, and SRP54-type protein, helical bundle domain: ffh, yidC, yajC, secD, secF, SFM12645.1, ftsY, secE, secB, secA
Protein transport by the Sec complex, and Protein carrier chaperone: yidC, secD, secF, SFM12645.1, secE
PAS domain superfamily, and Taxis: SFL69201.1, SFL75108.1, SFL68830.1, SFL69801.1, SFL81235.1, SFL91886.1, SFL91939.1, SFL91964.1, SFL88372.1, SFL88398.1, SFM00942.1, SFL96789.1, SFL98313.1, SFL96372.1, SFM03888.1, SFM13093.1, SFM19906.1, SFM25599.1, SFM23378.1, SFM30852.1, SFM28490.1, SFM40248.1, SFM40307.1, SFM40340.1, SFM44435.1, SFM45871.1, SFM49140.1, SFM49663.1, SFM53305.1, SFM53590.1, SFM53625.1, SFM53654.1, SFM53680.1, SFM53709.1, SFM60608.1, SFM58238.1, SFM59935.1, SFM63022.1, SFM63105.1, SFM63323.1, cheB, SFM63505.1, SFM67143.1, SFM67170.1, SFM68002.1, SFM68039.1, SFM73394.1, SFM75587.1, SFM75618.1, SFM80386.1, SFM80827.1, SFM82193.1, SFM83752.1, SFM84295.1, SFM86922.1, SFM87878.1, SFM89512.1
PAS domain superfamily, and Protein histidine kinase activity: SFL69201.1, SFL75108.1, SFL68830.1, SFL69801.1, SFL91886.1, SFL91939.1, SFL91964.1, SFL88372.1, SFL88398.1, SFM00942.1, SFL96789.1, SFL98313.1, SFL96372.1, SFM03888.1, SFM13093.1, SFM19906.1, SFM25599.1, SFM23378.1, SFM30852.1, SFM28490.1, SFM40248.1, SFM40307.1, SFM40340.1, SFM44435.1, SFM45871.1, SFM49140.1, SFM49663.1, SFM53305.1, SFM60608.1, SFM58238.1, SFM59935.1, SFM63022.1, SFM63105.1, SFM68002.1, SFM68039.1, SFM73394.1, SFM75587.1, SFM75618.1, SFM80827.1, SFM82193.1, SFM83752.1, SFM84295.1
PAS domain superfamily, and His Kinase A (phosphoacceptor) domain: SFL69201.1, SFL75108.1, SFL68830.1, SFL69801.1, SFL91886.1, SFL91939.1, SFL91964.1, SFL88372.1, SFL96789.1, SFL98313.1, SFL96372.1, SFM03888.1, SFM13093.1, SFM25599.1, SFM23378.1, SFM30852.1, SFM28490.1, SFM40248.1, SFM44435.1, SFM45871.1, SFM49140.1, SFM49663.1, SFM53305.1, SFM60608.1, SFM58238.1, SFM59935.1, SFM63022.1, SFM63105.1, SFM68002.1, SFM68039.1, SFM73394.1, SFM75618.1, SFM80827.1, SFM82193.1, SFM83752.1
PAS domain superfamily, and Histidine kinase BarA, N-terminal: SFL69201.1, SFL75108.1, SFL68830.1, SFL69801.1, SFL91886.1, SFL91939.1, SFL91964.1, SFL88372.1, SFL98313.1, SFM03888.1, SFM13093.1, SFM30852.1, SFM28490.1, SFM40248.1, SFM44435.1, SFM45871.1, SFM49140.1, SFM49663.1, SFM60608.1, SFM59935.1, SFM63022.1, SFM63105.1, SFM68002.1, SFM68039.1, SFM73394.1, SFM75618.1, SFM82193.1, SFM83752.1
PAS domain superfamily, and Histidine kinase BarA, N-terminal: SFL75108.1, SFL69801.1, SFL91886.1, SFL91939.1, SFL91964.1, SFL88372.1, SFL98313.1, SFM03888.1, SFM13093.1, SFM30852.1, SFM28490.1, SFM40248.1, SFM44435.1, SFM45871.1, SFM49663.1, SFM60608.1, SFM59935.1, SFM63022.1, SFM68002.1, SFM68039.1, SFM73394.1, SFM83752.1
Mixed, incl. Protein autophosphorylation, and EAL domain: SFL75108.1, SFL69801.1, SFL91886.1, SFL91939.1, SFL91964.1, SFL88372.1, SFM03888.1, SFM13093.1, SFM40248.1, SFM44435.1, SFM49663.1, SFM60608.1, SFM59935.1, SFM68002.1, SFM68039.1, SFM73394.1, SFM83752.1
Mixed, incl. Protein autophosphorylation, and Histidine Phosphotransfer domain: SFL75108.1, SFL69801.1, SFL91886.1, SFL91939.1, SFL91964.1, SFL88372.1, SFM13093.1, SFM49663.1, SFM59935.1, SFM68002.1, SFM68039.1, SFM73394.1
GAF domain, and Protein autophosphorylation: SFL75108.1, SFL69801.1, SFL91939.1, SFL91964.1, SFM49663.1, SFM68002.1
CheW-like domain, and CheB methylesterase: SFL81235.1, SFM53590.1, SFM53625.1, SFM53654.1, SFM53680.1, SFM53709.1, SFM63323.1, cheB, SFM63505.1, SFM67143.1, SFM67170.1, SFM80386.1, SFM89512.1
Demethylation, and CheW-like domain: SFL81235.1, SFM63323.1, cheB, SFM63505.1, SFM67143.1, SFM67170.1, SFM80386.1, SFM89512.1
CheW-like domain, and MCP methyltransferase, CheR-type: SFM53590.1, SFM53625.1, SFM53654.1, SFM53680.1, SFM53709.1
Two-component regulatory system, and Sensor domain of 2-component histidine kinase: SFL91913.1, SFM19050.1, SFM26091.1, SFM26123.1, SFM30469.1, SFM30517.1, SFM40999.1, SFM41026.1, SFM38245.1, SFM38271.1, SFM53763.1, SFM53802.1, SFM80860.1
Two-component sensor kinase N-terminal, and OmpR/PhoB-type DNA-binding domain: SFM30469.1, SFM30517.1, SFM38245.1, SFM38271.1, SFM80860.1
Aminoacyl-tRNA synthetase, and glutaminyl-tRNA synthase (glutamine-hydrolyzing) activity: pyrG, lysS, proS, aspS, valS, gatC, gatA, gatB, SFL80050.1, glyS, glyQ, leuS, gluQ, pheS, pheT, glnS, gltX, ileS, alaS, argS, tyrS, metG
Sigma-54 interaction domain, conserved site, and PAS fold: SFL82432.1, SFL99999.1, SFM00021.1, SFM00050.1, ntrC, SFM54031.1
Aminoacyl-tRNA synthetase: pyrG, lysS, proS, leuS, gluQ, pheS, pheT, gltX, ileS, argS, tyrS, metG
Diguanylate cyclase activity, and Cyclic-guanylate-specific phosphodiesterase activity: SFL68891.1, SFL92504.1, SFM01432.1, SFM05213.1, SFM18024.1, SFM19078.1, SFM21866.1, SFM29902.1, SFM29950.1, SFM40185.1, SFM46019.1, SFM54212.1, SFM65080.1, SFM62551.1, SFM71688.1, SFM87831.1, SFM89772.1, SFM92077.1, SFN01010.1
Diguanylate cyclase activity, and EAL domain: SFL68891.1, SFM05213.1, SFM18024.1, SFM19078.1, SFM21866.1, SFM40185.1, SFM46019.1, SFM71688.1, SFM87831.1, SFM92077.1, SFN01010.1
Mixed, incl. Response to nitric oxide, and Intracellular receptor signaling pathway: SFL68891.1, SFM19078.1, SFM46019.1, SFM92077.1, SFN01010.1
Cyclic-guanylate-specific phosphodiesterase activity, and Diguanylate cyclase, GGDEF domain: SFL92504.1, SFM01432.1, SFM65080.1, SFM62551.1, SFM89772.1
Aminoacyl-tRNA synthetase, class Ia, anticodon-binding: proS, leuS, ileS, argS, metG
Cilium, and Bacterial-type flagellum: SFL99859.1, SFL99879.1, SFL99903.1, SFL99927.1, SFL99955.1, fliE, SFM00101.1, SFM00124.1, SFM00150.1, fliI, SFM00206.1, SFM00322.1, SFM00342.1, SFM00366.1, SFM00390.1, SFM00417.1, fliP, fliQ, SFM00490.1, flhB, SFM00545.1, SFM00557.1, SFM04392.1, SFM24554.1, SFM24321.1, SFM29026.1, SFM29925.1, SFM34942.1, SFM44209.1, SFM44234.1, SFM45963.1, SFM53918.1, flhA, SFM63182.1, SFM63211.1, fliA, SFM63269.1, SFM63297.1, motC, SFM63409.1, SFM63443.1, SFM63475.1, SFM63539.1, SFM63562.1, SFM63586.1, SFM67046.1, SFM67075.1, SFM67103.1, flgB, SFM67226.1, SFM67255.1, SFM67289.1, SFM67323.1, SFM67352.1, flgH, flgI, SFM67447.1, SFM67474.1, SFM67501.1, SFM96807.1
Cilium, and Bacterial-type flagellum hook: SFL99859.1, SFL99879.1, SFL99903.1, SFL99927.1, SFL99955.1, fliE, SFM00101.1, SFM00124.1, SFM00150.1, fliI, SFM00206.1, SFM00322.1, SFM00342.1, SFM00366.1, SFM00390.1, SFM00417.1, fliP, fliQ, SFM00490.1, flhB, SFM00545.1, SFM00557.1, SFM29925.1, SFM44209.1, SFM44234.1, SFM53918.1, flhA, SFM63182.1, SFM63211.1, fliA, motC, SFM63409.1, SFM63562.1, SFM63586.1, SFM67046.1, SFM67075.1, SFM67103.1, flgB, SFM67226.1, SFM67255.1, SFM67289.1, SFM67323.1, SFM67352.1, flgH, flgI, SFM67447.1, SFM67474.1, SFM67501.1
Cilium, and Bacterial-type flagellum hook: SFL99859.1, SFL99879.1, SFL99903.1, SFL99927.1, SFL99955.1, fliE, SFM00101.1, SFM00124.1, SFM00150.1, fliI, SFM00206.1, SFM00322.1, SFM00342.1, SFM00366.1, SFM00390.1, SFM00417.1, fliP, fliQ, SFM00490.1, flhB, SFM29925.1, SFM44209.1, SFM44234.1, SFM53918.1, flhA, fliA, SFM63586.1, SFM67046.1, SFM67075.1, SFM67103.1, flgB, SFM67226.1, SFM67255.1, SFM67289.1, SFM67323.1, SFM67352.1, flgH, flgI, SFM67447.1, SFM67474.1, SFM67501.1
Bacterial-type flagellum, and Bacterial flagellum biogenesis: SFL99859.1, SFL99879.1, SFL99903.1, SFL99927.1, SFL99955.1, fliE, SFM00101.1, SFM00124.1, SFM00150.1, fliI, SFM00206.1, SFM00322.1, SFM00342.1, SFM00366.1, SFM00390.1, SFM00417.1, fliP, fliQ, SFM00490.1, flhB, SFM29925.1, SFM53918.1, flhA, SFM63586.1, SFM67103.1, flgB, SFM67226.1, SFM67255.1, SFM67289.1, SFM67323.1, SFM67352.1, flgH, flgI, SFM67447.1, SFM67501.1
Bacterial-type flagellum basal body, and Bacterial-type flagellum organization: fliE, SFM00101.1, SFM00124.1, SFM00150.1, fliI, SFM00206.1, SFM00322.1, SFM00342.1, SFM00417.1, fliP, fliQ, SFM00490.1, flhB, flhA, SFM67103.1, flgB, SFM67226.1, SFM67255.1, SFM67289.1, SFM67323.1, SFM67352.1, flgH, flgI, SFM67447.1
